A KEGG organism pathway
Organism: Microbacterium lushaniae (Prokaryotes > Bacteria > Actinomycetota > Microbacterium)
Derived from the reference map by orthology, which does not show that the pathway is active here.

## Reaction sequence 1 (genes listed for only part of it)
(1) CO2 + D-Ribulose 1,5-bisphosphate => 3-Phospho-D-glycerate. Reaction R00024. No gene is listed for this step.
(2) 3-Phospho-D-glycerate => 3-Phospho-D-glyceroyl phosphate. ATP + 3-Phospho-D-glycerate <=> ADP + 3-Phospho-D-glyceroyl phosphate (R01512, EC 2.7.2.3). Catalysed by phosphoglycerate kinase: F6J85_07405.
(3) 3-Phospho-D-glyceroyl phosphate => D-Glyceraldehyde 3-phosphate. D-Glyceraldehyde 3-phosphate + Orthophosphate + NAD+ <=> 3-Phospho-D-glyceroyl phosphate + NADH + H+ (R01061, EC 1.2.1.12). Catalysed by glyceraldehyde 3-phosphate dehydrogenase (phosphorylating): F6J85_01655, gap (F6J85_07400), gap (F6J85_11995).
(4) D-Glyceraldehyde 3-phosphate <=> Glycerone phosphate (R01015, EC 5.3.1.1). Catalysed by triosephosphate isomerase (TIM): F6J85_02235, F6J85_07410.
(5) D-Glyceraldehyde 3-phosphate + Glycerone phosphate => D-Fructose 1,6-bisphosphate. D-Fructose 1,6-bisphosphate <=> Glycerone phosphate + D-Glyceraldehyde 3-phosphate (R01068, EC 4.1.2.13). Catalysed by fructose-bisphosphate aldolase, class II: F6J85_08080, fbaA (F6J85_11345), F6J85_15625.
(6) D-Fructose 1,6-bisphosphate => D-Fructose 6-phosphate. D-Fructose 1,6-bisphosphate + H2O <=> D-Fructose 6-phosphate + Orthophosphate (R00762, EC 3.1.3.11). Catalysed by fructose-1,6-bisphosphatase II: glpX (F6J85_11340).
(7) D-Fructose 6-phosphate + D-Glyceraldehyde 3-phosphate <=> D-Erythrose 4-phosphate + D-Xylulose 5-phosphate (R01067, EC 2.2.1.1). Catalysed by transketolase: F6J85_07450, F6J85_16475, F6J85_16480.
(8) D-Erythrose 4-phosphate + Glycerone phosphate => Sedoheptulose 1,7-bisphosphate. Sedoheptulose 1,7-bisphosphate <=> Glycerone phosphate + D-Erythrose 4-phosphate (R01829, EC 4.1.2.13). Catalysed by fructose-bisphosphate aldolase, class II: F6J85_08080, fbaA, F6J85_15625.
(9) From the product of step 7: D-Erythrose 4-phosphate + D-Fructose 6-phosphate => Sedoheptulose 7-phosphate + D-Glyceraldehyde 3-phosphate. Sedoheptulose 7-phosphate + D-Glyceraldehyde 3-phosphate <=> D-Erythrose 4-phosphate + D-Fructose 6-phosphate (R08575, EC 2.2.1.2). Catalysed by transaldolase: F6J85_03575, tal (F6J85_07445).
(10) From the product of step 8: Sedoheptulose 1,7-bisphosphate => Sedoheptulose 7-phosphate. Reaction R01845. No gene is listed for this step.
(11) Sedoheptulose 7-phosphate + D-Glyceraldehyde 3-phosphate <=> D-Ribose 5-phosphate + D-Xylulose 5-phosphate (R01641, EC 2.2.1.1). Catalysed by transketolase: F6J85_07450, F6J85_16475, F6J85_16480.
(12) D-Ribose 5-phosphate <=> D-Ribulose 5-phosphate (R01056, EC 5.3.1.6). Catalysed by ribose 5-phosphate isomerase B: F6J85_02230, F6J85_09625.
(13) From the product of step 11: D-Xylulose 5-phosphate => D-Ribulose 5-phosphate. D-Ribulose 5-phosphate <=> D-Xylulose 5-phosphate (R01529, EC 5.1.3.1). Catalysed by ribulose-phosphate 3-epimerase: rpe (F6J85_08290).
(14) D-Ribulose 5-phosphate => D-Ribulose 1,5-bisphosphate. Reaction R01523. No gene is listed for this step.

## Further reactions
Phosphoenolpyruvate => Oxaloacetate. Orthophosphate + Oxaloacetate <=> H2O + Phosphoenolpyruvate + CO2 (R00345, EC 4.1.1.31). Catalysed by phosphoenolpyruvate carboxylase: F6J85_11545.

This pathway is Carbon fixation in photosynthetic organisms - Microbacterium lushaniae.
KEGG pathway mlz00710
Class: Metabolism > Energy metabolism
